Organism: Coffea canephora
Source: MapMan bin assignment (PLAZA 5.0)

Protein complex (11):
Cc01_g06750, Cc01_g10660, Cc02_g33290, Cc03_g02060, Cc04_g05690, Cc04_g10020, Cc04_g14370, Cc06_g20520, Cc07_g03680, Cc09_g00390, Cc11_g13370

Protein (1):
Cc01_g11240

Factor (12):
Cc00_g00160, Cc00_g22710, Cc02_g25540, Cc03_g01630, Cc03_g03960, Cc04_g00800, Cc04_g03470, Cc07_g15520, Cc08_g01560, Cc08_g08170, Cc09_g05460, Cc10_g05840

MapMan bin: Multi-process regulation > SnRK1-kinase regulatory system
Identifier: 27.3
Parent bin: Multi-process regulation
Child terms with annotated genes: Multi-process regulation > SnRK1-kinase regulatory system > SnRK1 protein kinase complex (11); Multi-process regulation > SnRK1-kinase regulatory system > SnRK1-activating protein kinase (GRIK) (1); Multi-process regulation > SnRK1-kinase regulatory system > SnRK1-interacting factor (FLZ) (12)
